Pyridoxal phosphate biosynthesis in Salinilacihabitans rarus AD-4

Genome GCF_024296665.1 (Euryarchaeota); 2 of 8 orthologous groups present.

- SNZ1, Pyridoxal 5'-phosphate synthase subunit PdxS (COG0214; EC 4.3.3.6): NKG98_RS08755 (WP_254769275.1, 302 aa)
  aldehydo-D-ribose 5-phosphate + D-glyceraldehyde 3-phosphate + L-glutamine = pyridoxal 5'-phosphate + L-glutamate + phosphate + 3 H2O + H(+)
- SNZ2, Pyridoxal 5'-phosphate synthase subunit PdxT (glutamine amidotransferase) (COG0311; EC 4.3.3.6): NKG98_RS14255 (WP_254766578.1, 197 aa)
  aldehydo-D-ribose 5-phosphate + D-glyceraldehyde 3-phosphate + L-glutamine = pyridoxal 5'-phosphate + L-glutamate + phosphate + 3 H2O + H(+)
Not found in this genome: PdxB (COG1052), dxs (COG1154), pdxA (COG1995), pdxJ (COG0854), pdxK (COG2240), pdxH (COG0259)
